N-acetylmuramate degradation in Cryobacterium lactosi

Class: Amino-sugar metabolism. Proteins placed by automatic annotation (unreviewed entries).

Member: N-acetylmuramic acid 6-phosphate etherase (EC 4.2.1.126). Genes: murQ (E3T61_14625, A0A4R9BMS0)
  N-acetyl-D-muramate 6-phosphate + H2O = N-acetyl-D-glucosamine 6-phosphate + (R)-lactate [RHEA:26410]
